Starch and sucrose metabolism - Luteolibacter luteus
KEGG pathway luo00500
Organism: Luteolibacter luteus (Prokaryotes > Bacteria > Verrucomicrobiota > Luteolibacter)
Derived from the reference map by orthology, which does not show that the pathway is active here.
Class: Metabolism > Carbohydrate metabolism

Glycogen biosynthesis, glucose-1P => glycogen/starch (module M00854, complete in this genome)
1. D-Glucose 1-phosphate => UDP-glucose. UTP + D-Glucose 1-phosphate <=> Diphosphate + UDP-glucose (R00289, EC 2.7.7.9). Catalysed by UTP--glucose-1-phosphate uridylyltransferase: HHL09_20545.
2. UDP-glucose => Amylose. UDP-glucose + Amylose <=> UDP + Amylose (R00292, EC 2.4.1.11). Catalysed by glycogen synthase: HHL09_00250, HHL09_05165.
3. From the substrate of step 1: D-Glucose 1-phosphate => ADP-glucose. Reaction R00948. No gene is listed for this step.
4. ADP-glucose => Amylose. ADP-glucose + Amylose <=> ADP + Amylose (R02421, EC 2.4.1.21). Catalysed by starch synthase: HHL09_06740, HHL09_16685.
5. Amylose <=> Starch (R02110, EC 2.4.1.18). Catalysed by 1,4-alpha-glucan branching enzyme: HHL09_16690, HHL09_23765.

Glycogen degradation, glycogen => glucose-6P (module M00855, partly present)
1. Starch => D-Glucose 1-phosphate. Starch + Orthophosphate <=> Amylose + D-Glucose 1-phosphate (R02111, EC 2.4.1.1). Catalysed by glycogen phosphorylase: HHL09_07815, glgP (HHL09_14120); 4-alpha-glucanotransferase: HHL09_25945, HHL09_04725.
2. D-Glucose 1-phosphate <=> D-Glucose 6-phosphate (R08639, EC 5.4.2.2). Catalysed by phosphoglucomutase: HHL09_25500.

Further reactions
* Starch => Maltodextrin. Starch + n H2O <=> (n+1) Maltodextrin (R11261, EC 3.2.1.68). Catalysed by isoamylase: glgX (HHL09_07825).
* D-Glucose => D-Glucose 6-phosphate. ATP + D-Glucose <=> ADP + D-Glucose 6-phosphate (R00299, EC 2.7.1.2). Catalysed by glucokinase: HHL09_03570.
* D-Glucose 6-phosphate <=> D-Fructose 6-phosphate (R00771, EC 5.3.1.9). Catalysed by glucose-6-phosphate isomerase: HHL09_20230.
* Cellulose => Cellodextrin. Cellulose + H2O <=> Cellulose + Cellodextrin (R11307, EC 3.2.1.4). Catalysed by endoglucanase: HHL09_06295.
* Cellodextrin <=> Cellobiose (R11308, EC 3.2.1.4). Catalysed by endoglucanase: HHL09_06295.
* Starch <=> Dextrin + Maltose (R02112, EC 3.2.1.1). Catalysed by alpha-amylase: HHL09_22050; alpha-amylase: HHL09_05170.
* Maltose => D-Glucose. Maltose + H2O <=> 2 D-Glucose (R00028, EC 3.2.1.20). Catalysed by alpha-glucosidase: HHL09_05160, HHL09_07155.
* Maltose => D-Glucose + Amylose. Amylose + n D-Glucose <=> n Maltose (R05196, EC 2.4.1.25). Catalysed by 4-alpha-glucanotransferase: HHL09_25945, HHL09_04725.
* Starch <=> Cyclomaltodextrin (R11260, EC 2.4.1.19). Catalysed by cyclomaltodextrin glucanotransferase: HHL09_04945.
* Maltodextrin => Maltose. Maltodextrin + H2O <=> Maltose (R11262, EC 3.2.1.1). Catalysed by alpha-amylase: HHL09_22050; alpha-amylase: HHL09_05170.
* Sucrose 6'-phosphate => Sucrose. Sucrose 6'-phosphate + H2O <=> Sucrose + Orthophosphate (R00805, EC 3.1.3.24). Catalysed by sucrose-6-phosphatase: HHL09_01620.
* Sucrose => D-Glucose + D-Fructose. Sucrose + H2O <=> D-Fructose + D-Glucose (R00801, EC 3.2.1.20). Catalysed by alpha-glucosidase: HHL09_05160, HHL09_07155.
* D-Fructose => D-Fructose 6-phosphate. ATP + D-Fructose <=> ADP + D-Fructose 6-phosphate (R00760, EC 2.7.1.4). Catalysed by fructokinase: HHL09_05495, HHL09_15240.

Modules complete in this genome
* Glycogen biosynthesis, glucose-1P => glycogen/starch (M00854)
